L-leucine degradation in Dacryopinax primogenitus

Class: Amino-acid degradation. Proteins placed by automatic annotation (unreviewed entries).

Sub-pathway: (S)-3-hydroxy-3-methylglutaryl-CoA from 3-isovaleryl-CoA
Step 2 of 3: methylcrotonoyl-CoA carboxylase (EC 6.4.1.4). Genes: DACRYDRAFT_24914 (M5FRC0)
  3-methylbut-2-enoyl-CoA + hydrogencarbonate + ATP = 3-methyl-(2E)-glutaconyl-CoA + ADP + phosphate + H(+) [RHEA:13589]
